Selenocompound metabolism - Aggregatibacter segnis
KEGG pathway aseg00450
Organism: Aggregatibacter segnis (Prokaryotes > Bacteria > other Gammaproteobacteria > Aggregatibacter)
The steps and any description are KEGG's general ones. This genome's genes are matched to them by orthology.
Class: Metabolism > Metabolism of other amino acids

Reactions
* Hydrogen selenide => Selenophosphoric acid. ATP + Hydrogen selenide + H2O <=> AMP + Selenophosphoric acid + Orthophosphate (R03595, EC 2.7.9.3). Catalysed by selenide, water dikinase: selD (NCTC10977_01552).
* L-Seryl-tRNA(Sec) + Selenophosphoric acid => L-Selenocysteinyl-tRNA(Sec). L-Seryl-tRNA(Sec) + Selenophosphoric acid <=> L-Selenocysteinyl-tRNA(Sec) + Orthophosphate (R08219, EC 2.9.1.1). Catalysed by L-seryl-tRNA(Ser) seleniumtransferase: selA (NCTC10977_00468).
* L-Selenocysteine => L-Selenocystathionine. O-Phosphorylhomoserine + L-Selenocysteine <=> L-Selenocystathionine + Orthophosphate (R04944, EC 2.5.1.48). Catalysed by cystathionine gamma-synthase: metI_2 (NCTC10977_01922).
* L-Selenocystathionine => Selenohomocysteine. L-Selenocystathionine + H2O <=> Selenohomocysteine + Ammonia + Pyruvate (R04941, EC 4.4.1.13). Catalysed by cysteine-S-conjugate beta-lyase: metC (NCTC10977_01236).
* Selenohomocysteine => L-Selenomethionine. Selenohomocysteine + 5-Methyltetrahydropteroyltri-L-glutamate <=> L-Selenomethionine + Tetrahydropteroyltri-L-glutamate (R09365, EC 2.1.1.13, 2.1.1.14). Catalysed by 5-methyltetrahydrofolate--homocysteine methyltransferase: metH (NCTC10977_01549); 5-methyltetrahydropteroyltriglutamate--homocysteine methyltransferase: metE (NCTC10977_01123).
* L-Selenomethionine => Selenomethionyl-tRNA(Met). ATP + L-Selenomethionine + tRNA(Met) <=> AMP + Diphosphate + Selenomethionyl-tRNA(Met) (R04773, EC 6.1.1.10). Catalysed by methionyl-tRNA synthetase: metG (NCTC10977_01045).
* L-Selenocysteine => L-Selenocystathionine. O-Succinyl-L-homoserine + L-Selenocysteine <=> L-Selenocystathionine + Succinate (R04946, EC 2.5.1.48). Catalysed by cystathionine gamma-synthase: metI_2.
* Selenite => Hydrogen selenide. Hydrogen selenide + 3 NADP+ + 3 H2O <=> Selenite + 3 NADPH + 5 H+ (R03596, EC 1.8.1.9). Catalysed by thioredoxin reductase (NADPH): trxB (NCTC10977_01217).
* Methylselenic acid => Methaneselenol. 2 NADPH + 2 H+ + Methylselenic acid <=> 2 NADP+ + 2 H2O + Methaneselenol (R09372, EC 1.8.1.9). Catalysed by thioredoxin reductase (NADPH): trxB.
